Organism: [Borrelia] maritima. Proteins placed by automatic annotation (unreviewed entries).

Sub-pathway: carbamoyl phosphate from L-arginine
Step 1 of 2: arginine deiminase (EC 3.5.3.6). Genes: arcA (DB723_04245, A0A5J6WDS2)
  L-arginine + H2O = L-citrulline + NH4(+) [RHEA:19597]

Pathway: L-arginine degradation via ADI pathway (amino-acid degradation) in [Borrelia] maritima.
